Target: Mcat
Organism: Rattus norvegicus (translated from human by orthology)
Evidence: text mining, prediction, high-throughput screens or automatic expansion of pathway diagrams; not curated as such by hand
Identifier: D3ZPF2

Text-mined or predicted regulation:
1. Jun (Transcription factor Jun) induces transcription of Mcat [ExTRI; PMID 7937838, 9070380]
2. A0A8I5ZZX6 induces transcription of Mcat [ExTRI; PMID 11751932]
3. A6JNM5 induces transcription of Mcat [ExTRI; PMID 16329111]
4. Cebpb (CCAAT/enhancer-binding protein beta) induces transcription of Mcat [ExTRI; PMID 24341438]
5. Fos (Protein c-Fos) induces transcription of Mcat [ExTRI; PMID 9070380]
6. Kdm5b induces transcription of Mcat [ExTRI; PMID 17709396]
7. Litaf (Lipopolysaccharide-induced tumor necrosis factor-alpha factor homolog) induces transcription of Mcat [ExTRI; PMID 22353467]
8. Mtf2 induces transcription of Mcat [ExTRI; PMID 19691054]
9. Nfkb1 induces transcription of Mcat [ExTRI; PMID 9622069]
10. Pitx1 (Pituitary homeobox 1) induces transcription of Mcat [ExTRI; PMID 12598657]
11. Ybx1 induces transcription of Mcat [ExTRI; PMID 11751932]
12. Ybx1l1 induces transcription of Mcat [ExTRI; PMID 11751932]
13. Transcription factors without a cited paper, each regulates transcription of Mcat: A0A8I5ZMQ8 [PAZAR, DoRothEA confidence D]; A0A8I5ZRK7, A6IQQ6, A6JCE7, A6K0R2, Brf2, Ehf, Epas1, Fli1, Hes1, Hoxb7, Hoxc11, Hsf1, Mbd2, Nr1h3, Nrif1, Ovol2, Pou2f1, Rfx2, Snapc4, Terf2, Zfp644 [ReMap, DoRothEA confidence D]; E2f4 [ARACNe-GTEx, PAZAR, DoRothEA confidence D]; Tp53 [ARACNe-GTEx, ReMap, DoRothEA confidence C]